One subsystem of EMBL GEMs Salinispora tropica CNB 440, a genome-scale metabolic model of Salinispora tropica CNB 440: 112 reactions and 100 genes.
The model file names no subsystems; reactions are grouped by the subsystem or pathway that their identifiers have in BiGG, VMH, KEGG or MetaCyc, so a group may be only a fragment of its pathway.

- 4-amino-4-deoxychorismate → 4-Aminobenzoate + H+ + Pyruvate in the cytosol. 4-aminobenzoate synthase (EC 4.1.3.38), encoded by WP_011904231.1.
- 4-Aminobenzoate + 6-hydroxymethyl-dihydropterin pyrophosphate → Dihydropteroate + Diphosphate in the cytosol. Dihydropteroate synthase (EC 2.5.1.15), encoded by WP_011904613.1 or WP_018832175.1.
- ATP + Dihydropteroate + L-Glutamate → ADP + 7,8-Dihydrofolate + H+ + Phosphate in the cytosol. Dihydrofolate synthase (EC 6.3.2.17), encoded by WP_012014698.1.
- 7,8-Dihydrofolate + H+ + NADPH ⇌ NADP+ + 5,6,7,8-Tetrahydrofolate in the cytosol. Dihydrofolate reductase (EC 1.5.1.3), no gene assigned.
- Glyceraldehyde 3-phosphate + H+ + Pyruvate → CO2 + 1-deoxy-D-xylulose 5-phosphate in the cytosol. 1-deoxy-D-xylulose 5-phosphate synthase (EC 2.2.1.7), encoded by WP_026275040.1.
- 1-deoxy-D-xylulose 5-phosphate + H+ + NADPH → 2-C-methyl-D-erythritol 4-phosphate + NADP+ in the cytosol. 1-deoxy-D-xylulose reductoisomerase (EC 1.1.1.267), encoded by WP_011905249.1.
- 2-C-methyl-D-erythritol 4-phosphate + CTP + H+ → 4-(cytidine 5'-diphospho)-2-C-methyl-D-erythritol + Diphosphate in the cytosol. 2-C-methyl-D-erythritol 4-phosphate cytidylyltransferase (EC 2.7.7.60), encoded by WP_011905579.1 or WP_043535690.1.
- 4-(cytidine 5'-diphospho)-2-C-methyl-D-erythritol + ATP → 2-phospho-4-(cytidine 5'-diphospho)-2-C-methyl-D-erythritol + ADP + H+ in the cytosol. 4-(cytidine 5'-diphospho)-2-C-methyl-D-erythritol kinase (EC 2.7.1.148), encoded by WP_011904694.1.
- 2-phospho-4-(cytidine 5'-diphospho)-2-C-methyl-D-erythritol → 2-C-methyl-D-erythritol 2,4-cyclodiphosphate + CMP in the cytosol. 2-C-methyl-D-erythritol 2,4-cyclodiphosphate synthase (EC 4.6.1.12), encoded by WP_012015452.1.
- 2-C-methyl-D-erythritol 2,4-cyclodiphosphate + NADH → 1-hydroxy-2-methyl-2-(E)-butenyl 4-diphosphate + H2O + NAD+ in the cytosol. 2C-methyl-D-erythritol 2,4 cyclodiphosphate dehydratase, encoded by WP_011905251.1.
- H+ + 1-hydroxy-2-methyl-2-(E)-butenyl 4-diphosphate + NADH → Dimethylallyl diphosphate + H2O + NAD+ in the cytosol. 1-hydroxy-2-methyl-2-(E)-butenyl 4-diphosphate reductase (dmpp) (EC 1.17.1.2), encoded by WP_011904790.1 or WP_018830529.1.
- Dimethylallyl diphosphate + Isopentenyl diphosphate → Geranyl diphosphate + Diphosphate in the cytosol. Dimethylallyltranstransferase (EC 2.5.1.1), encoded by WP_012014462.1 or WP_012015632.1 or WP_020678950.1.
- Geranyl diphosphate + Isopentenyl diphosphate → Farnesyl diphosphate + Diphosphate in the cytosol. Geranyltranstransferase (EC 2.5.1.10), encoded by WP_011904774.1 or WP_012015632.1 or WP_012015633.1 or WP_020678950.1.
- Farnesyl diphosphate + 5 Isopentenyl diphosphate → All-trans-Octaprenyl diphosphate + 5 Diphosphate in the cytosol. Octaprenyl pyrophosphate synthase (EC 2.5.1.90), encoded by WP_020678950.1.
- 1,4-Dihydroxy-2-naphthoate + H+ + All-trans-Octaprenyl diphosphate → 2-Demethylmenaquinol 8 + CO2 + Diphosphate in the cytosol. 1,4-dihydroxy-2-naphthoate octaprenyltransferase (EC 2.5.1.74), encoded by WP_012015290.1 and WP_012015291.1.
- 4-Hydroxybenzoate + All-trans-Octaprenyl diphosphate → 3-Octaprenyl-4-hydroxybenzoate + Diphosphate in the cytosol. Hydroxybenzoate octaprenyltransferase (EC 2.5.1.39), no gene assigned.
- 3-Octaprenyl-4-hydroxybenzoate + H+ → 2-Octaprenylphenol + CO2 in the cytosol. Octaprenyl-hydroxybenzoate decarboxylase (EC 4.1.1.98), encoded by WP_012015290.1 or WP_012015292.1.
- 2-Octaprenylphenol + 0.5 O2 → 2-Octaprenyl-6-hydroxyphenol in the cytosol. 2-Octaprenylphenol hydroxylase, encoded by WP_011904516.1.
- Isopentenyl diphosphate ⇌ Dimethylallyl diphosphate in the cytosol. Isopentenyl-diphosphate D-isomerase (EC 5.3.3.2), encoded by WP_012015630.1.
- H+ + 1-hydroxy-2-methyl-2-(E)-butenyl 4-diphosphate + NADH → H2O + Isopentenyl diphosphate + NAD+ in the cytosol. 1-hydroxy-2-methyl-2-(E)-butenyl 4-diphosphate reductase (ipdp) (EC 1.17.1.2), encoded by WP_011904790.1 or WP_018830529.1.
- ATP + L-Cysteine + 1-deoxy-D-xylulose 5-phosphate + L-Tyrosine → 4-Methyl-5-(2-phosphoethyl)-thiazole + L-Alanine + AMP + CO2 + H+ + H2O + Diphosphate + 4-Hydroxy-benzyl alcohol in the cytosol. Thiazole phosphate synthesis, encoded by WP_012015092.1 or WP_012015093.1 or WP_018831284.1.
- 2-Methyl-4-amino-5-hydroxymethylpyrimidine diphosphate + 4-Methyl-5-(2-phosphoethyl)-thiazole + H+ → Diphosphate + Thiamin monophosphate in the cytosol. Thiamine-phosphate diphosphorylase (EC 2.5.1.3), encoded by WP_012015089.1 or WP_012015094.1.
- ATP + Thiamin monophosphate → ADP + Thiamine diphosphate in the cytosol. Thiamine-phosphate kinase (EC 2.7.4.16), encoded by WP_011905177.1.
- 2 H2O + Thiamine diphosphate → H+ + 2 Phosphate + Thiamin in the cytosol. Acidphosphatase (EC 3.1.3.2), encoded by WP_011904271.1.
- L-Alanine + Pyridoxal 5'-phosphate → Pyridoxamine 5'-phosphate + Pyruvate in the cytosol. Alanine transaminase, encoded by WP_011905974.1.
- H2O + Pyridoxamine 5'-phosphate → Phosphate + Pyridoxamine in the cytosol. Hypothetical enyme (EC 3.1.3.74), encoded by WP_012014237.1.
- ATP + Pyridoxamine → ADP + H+ + Pyridoxamine 5'-phosphate in the cytosol. Pyridoxamine kinase (EC 2.7.1.35), encoded by WP_012013699.1.
- H2O + O2 + Pyridoxamine 5'-phosphate → Hydrogen peroxide + Ammonium + Pyridoxal 5'-phosphate in the cytosol. Pyridoxamine 5'-phosphate oxidase (EC 1.4.3.5), encoded by WP_043535114.1.
- D-Alanine + Pyridoxal 5'-phosphate → Pyridoxamine 5'-phosphate + Pyruvate in the cytosol. D-alanine transaminase, encoded by WP_011905974.1.
- H2O + Pyridoxal 5'-phosphate → Phosphate + Pyridoxal in the cytosol. Pyridoxal 5-phosphate phosphatase (EC 3.1.3.74), encoded by WP_012013699.1 or WP_012014237.1 or WP_012015717.1.
- ATP + Pyridoxal → ADP + H+ + Pyridoxal 5'-phosphate in the cytosol. Pyridoxal kinase (EC 2.7.1.35), encoded by WP_012013699.1.
- ATP + Dehydroglycine + 1-deoxy-D-xylulose 5-phosphate + H+ + IscS with bound sulfur + NADPH → 4-Methyl-5-(2-phosphoethyl)-thiazole + AMP + CO2 + 2 H2O + IscS sulfur acceptor protein + NADP+ + Diphosphate in the cytosol. Thiazole phosphate synthesis, encoded by WP_011904302.1 and WP_012015092.1 and WP_012015094.1 and WP_026274966.1.
- L-Cysteine + IscS sulfur acceptor protein → L-Alanine + IscS with bound sulfur in the cytosol. ISC Cysteine desulfuration, encoded by WP_026274966.1.
- 5-amino-1-(5-phospho-D-ribosyl)imidazole + H2O → 4-Amino-2-methyl-5-phosphomethylpyrimidine + 2 Formate + 4 H+ in the cytosol. 4-amino-2-methyl-5-phosphomethylpyrimidine synthetase, encoded by WP_012015088.1.
- 4-Amino-2-methyl-5-phosphomethylpyrimidine + ATP → 2-Methyl-4-amino-5-hydroxymethylpyrimidine diphosphate + ADP in the cytosol. Phosphomethylpyrimidine kinase (EC 2.7.4.7), encoded by WP_012015089.1.
- 5-amino-1-(5-phospho-D-ribosyl)imidazole + H2O + NAD+ → 4-Amino-2-methyl-5-phosphomethylpyrimidine + 2 Formate + 3 H+ + NADH in the cytosol. 4-amino-2-methyl-5-phosphomethylpyrimidine synthetase, encoded by WP_012015088.1.
- L-Aspartate + H+ → Beta-Alanine + CO2 in the cytosol. Aspartate 1-decarboxylase (EC 4.1.1.15), encoded by WP_012013776.1 or WP_012015474.1.
- Beta-Alanine + ATP + (R)-Pantoate → AMP + H+ + (R)-Pantothenate + Diphosphate in the cytosol. Pantothenate synthase (EC 6.3.2.1), encoded by WP_012015475.1.
- ATP + (R)-Pantothenate → D-4'-Phosphopantothenate + ADP + H+ in the cytosol. Pantothenate kinase (EC 2.7.1.33), encoded by WP_018255237.1.
- D-4'-Phosphopantothenate + CTP + L-Cysteine → N-((R)-4-Phosphopantothenoyl)-L-cysteine + CMP + H+ + Diphosphate in the cytosol. Phosphopantothenate-cysteine ligase (EC 6.3.2.5), encoded by WP_011905033.1 or WP_011905755.1 or WP_012013805.1.
- N-((R)-4-Phosphopantothenoyl)-L-cysteine + H+ → CO2 + Pantetheine 4'-phosphate in the cytosol. Phosphopantothenoylcysteine decarboxylase (EC 4.1.1.36), encoded by WP_011905033.1 or WP_011905755.1 or WP_012013805.1.
- ATP + H+ + Pantetheine 4'-phosphate → Dephospho-CoA + Diphosphate in the cytosol. Pantetheine-phosphate adenylyltransferase (EC 2.7.7.3), encoded by WP_011905184.1.
- ATP + Dephospho-CoA → ADP + CoA + H+ in the cytosol. Dephospho-CoA kinase (EC 2.7.1.24), encoded by WP_050765003.1.
- L-Aspartate + Fumarate → H+ + Iminoaspartate + Succinate in the cytosol. L-aspartate oxidase (EC 1.5.99), encoded by WP_012015472.1.
- Dihydroxyacetone phosphate + Iminoaspartate → 2 H2O + Phosphate + Quinolinate in the cytosol. Quinolinate synthase (EC 2.5.1.72), encoded by WP_012014517.1.
- 2 H+ + 5-Phospho-alpha-D-ribose 1-diphosphate + Quinolinate → CO2 + Nicotinate D-ribonucleotide + Diphosphate in the cytosol. Nicotinate-nucleotide diphosphorylase (carboxylating) (EC 2.4.2.19), encoded by WP_012015471.1.
- L-Cysteine + Dethiobiotin → L-Alanine + Biotin + 2 H+ in the cytosol. Biotin synthase (ala-L producing), encoded by WP_011905467.1.
- Dethiobiotin + 2 Sulfur ⇌ Biotin + Hydrogen sulfide in the cytosol. Biotin synthase (EC 2.8.1.6), encoded by WP_011905467.1.
- ATP + Cobinamide + H+ ⇌ Adenosyl cobinamide + Inorganic triphosphate in the cytosol. Cobinamide adenyltransferase (EC 2.5.1.17), encoded by WP_012013752.1.
- ATP + Cob(I)alamin + H+ ⇌ Adenosylcobalamin + Inorganic triphosphate in the cytosol. Cob(I)alamin adenosyltransferase (EC 2.5.1.17), encoded by WP_012013752.1.
- ATP + Cobinamide + H2O → Adenosyl cobinamide + Phosphate + Diphosphate in the cytosol. Cobinamide adenyltransferase, no gene assigned.
- ATP + Cob(I)alamin + H2O → Adenosylcobalamin + Phosphate + Diphosphate in the cytosol. Cob(I)alamin adenosyltransferase (EC 2.5.1.17), no gene assigned.
- Chorismate → 4-Hydroxybenzoate + Pyruvate in the cytosol. Chorismate pyruvate lyase (EC 4.1.3.40), no gene assigned.
- D-Ribulose 5-phosphate → 3,4-dihydroxy-2-butanone 4-phosphate + Formate + H+ in the cytosol. 3,4-Dihydroxy-2-butanone-4-phosphate synthase (EC 4.1.99.12), encoded by WP_012013784.1.
- 4-(1-D-Ribitylamino)-5-aminouracil + 3,4-dihydroxy-2-butanone 4-phosphate → 6,7-Dimethyl-8-(1-D-ribityl)lumazine + 2 H2O + Phosphate in the cytosol. Riboflavin synthase (EC 2.5.1.78), encoded by WP_011905767.1 and WP_026274999.1.
- 2 6,7-Dimethyl-8-(1-D-ribityl)lumazine → 4-(1-D-Ribitylamino)-5-aminouracil + Riboflavin in the cytosol. Riboflavin synthase (EC 2.5.1.9), encoded by WP_011905767.1 and WP_026274999.1.
- ATP + Riboflavin → ADP + FMN + H+ in the cytosol. Riboflavin kinase (EC 2.7.1.26), encoded by WP_011905278.1 or WP_011906112.1.
- ATP + FMN + H+ → FAD + Diphosphate in the cytosol. FMN adenylyltransferase (EC 2.7.7.2), encoded by WP_011905278.1.
- FMN + H+ + NADH → Reduced FMN + NAD+ in the cytosol. FMN reductase (EC 1.5.1.42), encoded by WP_012013581.1 or WP_012014056.1.
- FMN + H+ + NADPH → Reduced FMN + NADP+ in the cytosol. FMN reductase (EC 1.5.1.39), encoded by WP_012013581.1 or WP_012014056.1.
- 2,3-dihydroxybenzoylserine + H2O → 2,3-Dihydroxybenzoate + H+ + L-Serine in the cytosol. 2 3 dihydroxybenzoylserine hydrolase, no gene assigned.
- 2,3-Dihydroxybenzoate + ATP + H+ → (2,3-Dihydroxybenzoyl)adenylate + Diphosphate in the cytosol. 2,3-dihydroxybenzoate adenylate synthase (EC 2.7.7.58), encoded by WP_012014025.1 or WP_026275653.1.
- 3 (2,3-Dihydroxybenzoyl)adenylate + 3 L-seryl-AMP → 6 AMP + Enterochelin + 9 H+ in the cytosol. Enterochelin synthase, encoded by WP_012013491.1.
- 2,3-Dihydroxybenzoate + ATP → (2,3-Dihydroxybenzoyl)adenylate + Diphosphate in the cytosol. 2,3-dihydroxybenzoate adenylate synthase (EC 2.7.7.58), encoded by WP_026275653.1.
- ATP + H+ + L-Serine ⇌ Diphosphate + L-seryl-AMP in the cytosol. (L-seryl)adenylate synthase, encoded by WP_011904581.1 or WP_011904584.1 or WP_043535386.1.
- D-Erythrose 4-phosphate + H2O + NAD+ ⇌ 4-Phospho-D-erythronate + 2 H+ + NADH in the cytosol. Erythrose 4-phosphate dehydrogenase (EC 1.2.1.72), no gene assigned.
- 4-Phospho-D-erythronate + NAD+ ⇌ H+ + NADH + 2-Oxo-3-hydroxy-4-phosphobutanoate in the cytosol. Erythronate 4-phosphate (4per) dehydrogenase (EC 1.1.1.290), no gene assigned.
- L-Glutamate + 2-Oxo-3-hydroxy-4-phosphobutanoate ⇌ 2-Oxoglutarate + O-Phospho-4-hydroxy-L-threonine in the cytosol. O-Phospho-4-hydroxy-L-threonine:2-oxoglutarate aminotransferase (EC 2.6.1.52), encoded by WP_026275206.1.
- H2O + O-Phospho-4-hydroxy-L-threonine → 4-Hydroxy-L-threonine + Phosphate in the cytosol. 4-Hydroxy-L-threonine synthase (EC 4.2.3.1), encoded by WP_012014856.1.
- 4-Hydroxy-L-threonine + ATP → ADP + H+ + O-Phospho-4-hydroxy-L-threonine in the cytosol. 4-Hydroxy-L-threonine kinase (EC 2.7.1), no gene assigned.
- ATP + GDP → AMP + H+ + Guanosine 3',5'-bis(diphosphate) in the cytosol. GDP diphosphokinase (EC 2.7.6.5), no gene assigned.
- H2O + Guanosine 3',5'-bis(diphosphate) → GDP + Diphosphate in the cytosol. Guanosine-3',5'-bis(diphosphate) 3'-diphosphatase (EC 3.1.7.2), encoded by WP_011904797.1.
- GTP + H2O → 2-Amino-4-hydroxy-6-(erythro-1,2,3-trihydroxypropyl)dihydropteridine triphosphate + Formate + H+ in the cytosol. GTP cyclohydrolase I (EC 3.5.4.16), encoded by WP_012015499.1.
- 2-Amino-4-hydroxy-6-(erythro-1,2,3-trihydroxypropyl)dihydropteridine triphosphate + H2O → Dihydroneopterin monophosphate + H+ + Diphosphate in the cytosol. Dihydroneopterin triphosphate pyrophosphatase (EC 3.6.1.67), encoded by WP_011905872.1 or WP_012014318.1 or WP_018830668.1 or WP_026275336.1.
- Dihydroneopterin monophosphate + H2O → Dihydroneopterin + Phosphate in the cytosol. Dihydroneopterin monophosphate dephosphorylase (EC 3.6.1.-), encoded by WP_011905876.1 or WP_012014318.1 or WP_012015544.1.
- Dihydroneopterin ⇌ 6-hydroxymethyl dihydropterin + Glycolaldehyde in the cytosol. Dihydroneopterin aldolase reversible (EC 4.1.2.25), encoded by WP_012015488.1.
- 6-hydroxymethyl dihydropterin + ATP → 6-hydroxymethyl-dihydropterin pyrophosphate + AMP + H+ in the cytosol. 6-hydroxymethyl-dihydropterin pyrophosphokinase (EC 2.7.6.3), no gene assigned.
- GTP + 3 H2O → 2,5-Diamino-6-(ribosylamino)-4-(3H)-pyrimidinone 5'-phosphate + Formate + 2 H+ + Diphosphate in the cytosol. GTP cyclohydrolase II (25drapp) (EC 3.5.4.25), encoded by WP_012013784.1.
- 2,5-Diamino-6-(ribosylamino)-4-(3H)-pyrimidinone 5'-phosphate + H+ + H2O → 5-Amino-6-(5'-phosphoribosylamino)uracil + Ammonium in the cytosol. Diaminohydroxyphosphoribosylaminopryrimidine deaminase (25drapp) (EC 3.5.4.26), encoded by WP_011905766.1.
- 5-Amino-6-(5'-phosphoribosylamino)uracil + H+ + NADPH → 5-Amino-6-(5'-phosphoribitylamino)uracil + NADP+ in the cytosol. 5-amino-6-(5-phosphoribosylamino)uracil reductase (EC 1.1.1.193), encoded by WP_011905453.1 or WP_011905766.1.
- 5-Amino-6-(5'-phosphoribitylamino)uracil + H2O → 4-(1-D-Ribitylamino)-5-aminouracil + Phosphate in the cytosol. Pyrimidine phosphatase (EC 3.1.3.-), no gene assigned.
- ATP + GTP → AMP + Guanosine 3'-diphosphate 5'-triphosphate + H+ in the cytosol. GTP diphosphokinase (EC 2.7.6.5), encoded by WP_028680500.1.
- Guanosine 3'-diphosphate 5'-triphosphate + H2O → GTP + Diphosphate in the cytosol. Guanosine 3'-diphosphate 5'-triphosphate 3'-diphosphatase (EC 3.1.7.2), encoded by WP_011904797.1.
- 4-Methyl-5-(2-hydroxyethyl)-thiazole + ATP → 4-Methyl-5-(2-phosphoethyl)-thiazole + ADP + H+ in the cytosol. Hydroxyethylthiazole kinase (EC 2.7.1.50), no gene assigned.
- 4-Amino-5-hydroxymethyl-2-methylpyrimidine + ATP → 4-Amino-2-methyl-5-phosphomethylpyrimidine + ADP + H+ in the cytosol. Hydroxymethylpyrimidine kinase (ATP) (EC 2.7.1.49), encoded by WP_012013699.1 or WP_012015089.1.
- 3-Methyl-2-oxobutanoate + H2O + 5,10-Methylenetetrahydrofolate → 2-Dehydropantoate + 5,6,7,8-Tetrahydrofolate in the cytosol. 3-methyl-2-oxobutanoate hydroxymethyltransferase (EC 2.1.2.11), encoded by WP_012014552.1.
- 2-Dehydropantoate + H+ + NADPH → NADP+ + (R)-Pantoate in the cytosol. 2-dehydropantoate 2-reductase (EC 1.1.1.169), encoded by WP_011905137.1.
- H2O + NAD+ → AMP + 2 H+ + NMN in the cytosol. NAD diphosphatase (EC 3.6.1.9), encoded by WP_011905119.1 or WP_012014951.1 or WP_026275304.1.
- ATP + H+ + NMN → NAD+ + Diphosphate in the cytosol. Nicotinamide-nucleotide adenylyltransferase (EC 2.7.7.18), no gene assigned.
- H2O + NMN → H+ + Nicotinamide + Alpha-D-Ribose 5-phosphate in the cytosol. NMN nucleosidase (EC 3.2.2.14), no gene assigned.
- H2O + Nicotinamide → Nicotinate + Ammonium in the cytosol. Nicotinamidase (EC 3.5.1.19), encoded by WP_011904999.1.
- ATP + NAD+ → ADP + H+ + NADP+ in the cytosol. NAD kinase (EC 2.7.1.23), encoded by WP_011905597.1 or WP_011905804.1.
- ATP + Deamino-NAD+ + Ammonium → AMP + H+ + NAD+ + Diphosphate in the cytosol. NAD synthase (nh3) (EC 6.3.1.5), encoded by WP_012014551.1.
- S-Adenosyl-L-methionine + NADPH + L-Tyrosine → P-Cresol + 5'-Deoxyadenosine + Dehydroglycine + H+ + L-Methionine + NADP+ in the cytosol. Tyrosine lyase (EC 4.1.99.19), no gene assigned.
- 5'-Deoxyadenosine + H2O → 5'-deoxyribose + Adenine in the cytosol. 5'-deoxyadenosine nuclosidase, no gene assigned.
- Coproporphyrinogen III + 2 H+ + O2 → 2 CO2 + 2 H2O + Protoporphyrinogen IX in the cytosol. Coproporphyrinogen oxidase (O2 required) (EC 1.3.3.3), encoded by WP_037331651.1.
- 1.5 O2 + Protoporphyrinogen IX → 3 H2O + Protoporphyrin in the cytosol. Protoporphyrinogen oxidase (aerobic) (EC 1.3.3.4), encoded by WP_011905431.1 or WP_011906067.1.
- Fe2+ + Protoporphyrin → 2 H+ + Protoheme in the cytosol. Ferrochelatase (EC 4.99.1.1), encoded by WP_026275262.1.
- L-Glutamate 1-semialdehyde ⇌ 5-Amino-4-oxopentanoate in the cytosol. Glutamate-1-semialdehyde aminotransferase (EC 5.4.3.8), encoded by WP_012015298.1.
- 2 5-Amino-4-oxopentanoate → H+ + 2 H2O + Porphobilinogen in the cytosol. Porphobilinogen synthase (EC 4.2.1.24), encoded by WP_011904278.1.
- H2O + 4 Porphobilinogen → Hydroxymethylbilane + 4 Ammonium in the cytosol. Hydroxymethylbilane synthase (EC 4.3.1.8), encoded by WP_011904276.1.
- Hydroxymethylbilane → H2O + Uroporphyrinogen III in the cytosol. Uroporphyrinogen-III synthase (EC 4.2.1.75), encoded by WP_011904277.1.
- 2 S-Adenosyl-L-methionine + Uroporphyrinogen III → 2 S-Adenosyl-L-homocysteine + Dihydrosirohydrochlorin + H+ in the cytosol. Uroporphyrinogen methyltransferase (EC 2.1.1.107), encoded by WP_012014751.1.
- Dihydrosirohydrochlorin + NAD+ → H+ + NADH + Sirohydrochlorin in the cytosol. Sirohydrochlorin dehydrogenase (NAD) (EC 1.3.1.76), encoded by WP_012014751.1.
- Fe2+ + Sirohydrochlorin → 3 H+ + Siroheme in the cytosol. Sirohydrochlorin ferrochelatase (EC 4.99.1.4), encoded by WP_012014751.1.
- Dihydrosirohydrochlorin + NAD+ → H+ + NADH + Sirohydrochlorin 2 in the cytosol. SHCHD3, encoded by WP_012014751.1.
- 4 H+ + Uroporphyrinogen III → 4 CO2 + Coproporphyrinogen III in the cytosol. Uroporphyrinogen decarboxylase (uroporphyrinogen III) (EC 4.1.1.37), encoded by WP_028564296.1.
- L-Glutamyl-tRNA(Glu) + H+ + NADPH → L-Glutamate 1-semialdehyde + NADP+ + TRNA (Glu) in the cytosol. Glutamyl-tRNA reductase (EC 1.2.1.70), encoded by WP_011904275.1.
- ATP + L-Glutamate + TRNA (Glu) → AMP + L-Glutamyl-tRNA(Glu) + Diphosphate in the cytosol. Glutamyl-tRNA synthetase (EC 6.1.1.24), encoded by WP_018831561.1.
- O2 + Pyridoxine 5'-phosphate → Hydrogen peroxide + Pyridoxal 5'-phosphate in the cytosol. Pyridoxine 5'-phosphate oxidase (EC 1.4.3.5), encoded by WP_043535114.1.
- H2O + Pyridoxine 5'-phosphate → Phosphate + Pyridoxine in the cytosol. Pyridoxine 5-phosphate phosphatase (EC 3.1.3.74), encoded by WP_012013699.1 or WP_012014237.1.
- ATP + Pyridoxine → ADP + H+ + Pyridoxine 5'-phosphate in the cytosol. Pyridoxine kinase (EC 2.7.1.35), encoded by WP_012013699.1.

Subsystem: Cofactor and Prosthetic Group Biosynthesis